A KEGG organism pathway
Organism: Ligilactobacillus salivarius CECT 5713 (Prokaryotes > Bacteria > Bacilli > Ligilactobacillus)
Genes are placed on KEGG's reference pathway by orthology. The organism may not use every step.

[Reactions]
  Nicotinate D-ribonucleotide <=> Deamino-NAD+. ATP + Nicotinate D-ribonucleotide <=> Diphosphate + Deamino-NAD+ (R03005, EC 2.7.7.18). Catalysed by nicotinate-nucleotide adenylyltransferase: nadD (HN6_00461).
  Deamino-NAD+ => NAD+. ATP + Deamino-NAD+ + Ammonia <=> AMP + Diphosphate + NAD+ (R00189, EC 6.3.1.5). Catalysed by NAD+ synthase: nadE (HN6_01037).
  Succinate semialdehyde => Succinate. Succinate semialdehyde + NAD+ + H2O <=> Succinate + NADH + H+ (R00713, EC 1.2.1.16). Catalysed by succinate-semialdehyde dehydrogenase / glutarate-semialdehyde dehydrogenase: HN6_01080.
  Succinate semialdehyde => Succinate. Succinate semialdehyde + NADP+ + H2O <=> Succinate + NADPH + H+ (R00714, EC 1.2.1.16, 1.2.1.79). Catalysed by succinate-semialdehyde dehydrogenase / glutarate-semialdehyde dehydrogenase: HN6_01080.
  Nicotinate D-ribonucleotide <=> Nicotinate. Nicotinate D-ribonucleotide + Diphosphate + ADP + Orthophosphate <=> Nicotinate + 5-Phospho-alpha-D-ribose 1-diphosphate + ATP + H2O + H+ (R01724, EC 6.3.4.21). Catalysed by nicotinate phosphoribosyltransferase: pncB (HN6_01038), HN6_01502.
  Nicotinamide D-ribonucleotide <=> NAD+. ATP + Nicotinamide D-ribonucleotide <=> Diphosphate + NAD+ (R00137, EC 2.7.7.18). Catalysed by nicotinate-nucleotide adenylyltransferase: nadD.
  NAD+ => NADP+. ATP + NAD+ <=> ADP + NADP+ (R00104, EC 2.7.1.23). Catalysed by NAD+ kinase: HN6_01085.
  NAD+ => Nicotinamide. NAD+ + Histone N6-acetyl-L-lysine + H2O <=> Nicotinamide + Histone-L-lysine + O-Acetyl-ADP-ribose + H+ (R10633, EC 2.3.1.286). Catalysed by NAD-dependent protein deacetylase/lipoamidase: sir2 (HN6_00193).
  NAD+ => Nicotinamide. NAD+ + Protein N6-acetyl-L-lysine + H2O <=> Nicotinamide + Protein lysine + O-Acetyl-ADP-ribose + H+ (R10634, EC 2.3.1.286). Catalysed by NAD-dependent protein deacetylase/lipoamidase: sir2.

[Compounds on the reference map, across all species]
NAD+; NADP+; Pyruvate; Succinate; L-Aspartate; Glycerone phosphate; Fumarate; Nicotinamide; Propanoate; Succinate semialdehyde; Nicotinate; 4-Aminobutanoate; Nicotinamide D-ribonucleotide; Nicotine; Deamino-NAD+; 2,3-Dimethylmaleate; 6-Hydroxynicotinate; (S)-6-Hydroxynicotine; 2,5-Dihydroxypyridine; Nicotinate D-ribonucleotide; 6-Hydroxypseudooxynicotine; Maleic acid; Maleamate; Methylitaconate; 1-Methylnicotinamide; 2-Methyleneglutarate; (R)-6-Hydroxynicotine; 2,6-Dihydroxypyridine; Nicotinamide-beta-riboside; 2,3,6-Trihydroxypyridine; (2R,3S)-2,3-Dimethylmalate; Quinolinate; 6-Oxo-1,4,5,6-tetrahydronicotinate; Nicotinurate; Iminoaspartate; Nicotinate D-ribonucleoside; N1-Methyl-2-pyridone-5-carboxamide; N1-Methyl-4-pyridone-5-carboxamide; 1-Methylpyrrolinium; 2,6-Dihydroxynicotinate; 2,6-Dihydroxypseudooxynicotine; 4-Methylaminobutyrate; 2,6-Dihydroxy-N-methylmyosmine; Blue pigment; 2-Formylglutarate; (R)-Nicotine; (S)-2-(Hydroxymethyl)glutarate; N-Formylmaleamic acid; 4-Oxo-1-(3-pyridyl)-1-butanone; 3-Succinoylpyridine; 6-Hydroxy-3-succinoylpyridine; Pseudooxynicotine; 3,3'-Bipyridine-2,2',5,5',6,6'-hexol; 5-(N-Methyl-4,5-dihydro-1H-pyrrol-2-yl)pyridin-2-ol; N-Methylmyosmine

This pathway is Nicotinate and nicotinamide metabolism - Ligilactobacillus salivarius CECT 5713.
KEGG pathway lsi00760
Class: Metabolism > Metabolism of cofactors and vitamins

[Related pathways]
  Citrate cycle (TCA cycle); Alanine, aspartate and glutamate metabolism; Pyruvate metabolism; C5-Branched dibasic acid metabolism
